One subsystem of AGORA2 Geobacillus stearothermophilus ATCC 7953, a genome-scale metabolic model of Geobacillus stearothermophilus ATCC 7953, version 2.01: 15 reactions and 15 genes.
Reactions are grouped by the subsystem they have in other AGORA2 strains.

1. L-aspartate oxidase, EC 1.4.3.16
   L-aspartate + H2O + O2 → Hydrogen peroxide + Ammonium + Oxaloacetate  (cytoplasm)
   Genes: g.241233.CDS.94

2. L-aspartate oxidase, EC 1.4.3.16
   L-aspartate + O2 → Hydrogen peroxide + H+ + Iminoaspartate  (cytoplasm)
   Genes: g.241233.CDS.94

3. quinolinate synthase, EC 4.1.99.-
   Dihydroxyacetone phosphate + Iminoaspartate → 2 H2O + phosphate + quinolinate(2-)  (cytoplasm)
   Genes: g.241233.CDS.709

4. Nicotinate-Nucleotide Diphosphorylase (Carboxylating), EC 2.4.2.19
   2 H+ + 5-Phospho-alpha-D-ribose 1-diphosphate + quinolinate(2-) → CO2 + Nicotinate D-ribonucleotide + Diphosphate  (cytoplasm)
   Genes: g.241233.CDS.814 or g.241233.CDS.1795

5. Nicotinate-Nucleotide Adenylyltransferase, EC 2.7.7.1, 2.7.7.18
   ATP + H+ + Nicotinate D-ribonucleotide → Deamino-NAD+ + Diphosphate  (cytoplasm)
   Genes: g.241233.CDS.1246 or g.241233.CDS.596 or g.241233.CDS.1246

6. NAD synthase (nh3), EC 6.3.1.5, 6.3.5.1
   ATP + Deamino-NAD+ + Ammonium → AMP + H+ + NAD+ + Diphosphate  (cytoplasm)
   Genes: g.241233.CDS.1880

7. Nicotinate-nucleotide dimethylbenzimidazole phosphoribosyltransferase, EC 2.4.2.21
   5,6-Dimethylbenzimidazole + Nicotinate D-ribonucleotide → N1-(5-Phospho-alpha-D-ribosyl)-5,6-dimethylbenzimidazole + H+ + Nicotinate  (cytoplasm)
   Genes: g.241233.CDS.391

8. NAPRTase, EC 2.4.2.11
   H+ + Nicotinate + 5-Phospho-alpha-D-ribose 1-diphosphate → Nicotinate D-ribonucleotide + Diphosphate  (cytoplasm)
   Genes: g.241233.CDS.2673

9. nucleotide phosphatase, EC 2.4.2.1
   H+ + Nicotinate + alpha-D-Ribose 1-phosphate ⇌ Nicotinate D-ribonucleoside + phosphate  (cytoplasm)
   Genes: g.241233.CDS.1433 or g.241233.CDS.2304

10. NAD Kinase, EC 2.7.1.23
   ATP + NAD+ → ADP + H+ + NADP+  (cytoplasm)
   Genes: g.241233.CDS.1153 or g.241233.CDS.562

11. NAD kinase (dTTP), EC 2.7.1.23
   dTTP + NAD+ → dTDP + H+ + NADP+  (cytoplasm)
   Genes: g.241233.CDS.562 or g.241233.CDS.1153

12. nicotinamide-nucleotide adenylyltransferase, EC 2.7.7.1, 2.7.7.18
   ATP + H+ + NMN → NAD+ + Diphosphate  (cytoplasm)
   Genes: g.241233.CDS.596 or g.241233.CDS.1246

13. NMN phosphatase, EC 3.1.3.2
   ADP + H+ + NMN → ATP + N-Ribosylnicotinamide  (cytoplasm)
   Genes: g.241233.CDS.2400

14. Purine-Nucleoside Phosphorylase, EC 2.4.2.-, 2.4.2.1
   phosphate + N-Ribosylnicotinamide ⇌ H+ + Nicotinamide + alpha-D-Ribose 1-phosphate  (cytoplasm)
   Genes: g.241233.CDS.1433 or g.241233.CDS.2304

15. nicotinamidase, EC 3.5.1.19
   H2O + Nicotinamide → Nicotinate + Ammonium  (cytoplasm)
   Genes: g.241233.CDS.2554

Genes: g.241233.CDS.94, g.241233.CDS.1153, g.241233.CDS.562, g.241233.CDS.1880, g.241233.CDS.2673, g.241233.CDS.596, g.241233.CDS.1246, g.241233.CDS.2400, g.241233.CDS.2554, g.241233.CDS.391, g.241233.CDS.814, g.241233.CDS.1795, g.241233.CDS.1433, g.241233.CDS.2304, g.241233.CDS.709

Subsystem: NAD metabolism